Organism: Nocardioides zhouii. Proteins placed by automatic annotation (unreviewed entries).

Sub-pathway: CoA from (R)-pantothenate
Step 1 of 5: pantothenate kinase (EC 2.7.1.33). Genes: coaA (EUA94_07560, A0A4Q2T6S5), coaX (EUA94_02785, A0A4Q2T8F9)
  (R)-pantothenate + ATP = (R)-4'-phosphopantothenate + ADP + H(+) [RHEA:16373]
Step 3 of 5: phosphopantothenoylcysteine decarboxylase (EC 4.1.1.36); phosphopantothenate--cysteine ligase (CTP) (EC 6.3.2.5). Genes: coaBC (EUA94_20060, A0A4Q2SJH2)
  N-[(R)-4-phosphopantothenoyl]-L-cysteine + H(+) = (R)-4'-phosphopantetheine + CO2 [RHEA:16793]
  (R)-4'-phosphopantothenate + L-cysteine + CTP = N-[(R)-4-phosphopantothenoyl]-L-cysteine + CMP + diphosphate + H(+) [RHEA:19397]
Step 4 of 5: pantetheine-phosphate adenylyltransferase (EC 2.7.7.3). Genes: coaD (EUA94_06565, A0A4Q2T322)
  (R)-4'-phosphopantetheine + ATP + H(+) = 3'-dephospho-CoA + diphosphate [RHEA:19801]
Step 5 of 5: dephospho-CoA kinase (EC 2.7.1.24). Genes: coaE (EUA94_11725, A0A4Q2T1Y4)
  3'-dephospho-CoA + ATP = ADP + CoA + H(+) [RHEA:18245]

Pathway: coenzyme A biosynthesis (cofactor biosynthesis) in Nocardioides zhouii.
